methylglyoxal degradation VIII

Organism: Nelumbo nucifera
Source: SacredlotusCyc enzyme list, placed on PMN pathways by enzyme name (computationally predicted pathway/genome database)

Identifier: PWY-5386-1
Synonyms: glyoxalase pathway; methylglyoxal catabolism
Pathway class: Aldehyde Degradation; Methylglyoxal Detoxification
Evidence in the reference record: computational, experimental
References: PMID 8824231, 9261170

Summary (from the reference record of this pathway):
Methylglyoxal is toxic compound that is formed as a by-product of glycolysis from triose phosphates through the action of triose-phosphate isomerase. One route by which methylglyoxal can be catabolized is a glyoxalase system in which methylglyoxal is condensed with glutathione to give S-D-lactoylglutathione by the action of glyoxalase I (GLO1) [PMID 8824231], and the glutathione thiolester is then hydrolyzed to lactic acid and glutathione by glyoxalase II (GLO2 and GLO4) [PMID 9261170]. The GLO2 gene is expressed on both glucose and glycerol and the active Glo2p protein is localized in the cytoplasm. The GLO4 gene is only active on glycerol and the active Glo4p is localized in the mitochondrial matrix [PMID 9261170]. Deletion of either GLO1 or GLO2 and GLO4 results in increased sensitivity to exogenous methylglyoxal [PMID 8824231][PMID 9261170].

Steps:
1. methylglyoxal + glutathione => (R)-S-lactoylglutathione (EC 4.4.1.5; GLYOXI-RXN)
   enzyme: glyoxalase I, encoded by LOC104592116, LOC104592394, LOC104611672, LOC104612773, LOC104602042, LOC104595134, LOC104604519, LOC104607008
2. (R)-S-lactoylglutathione + H2O => H+ + glutathione + (R)-lactate (EC 3.1.2.6; GLYOXII-RXN)
   enzyme: Hydroxyacylglutathione hydrolase, encoded by LOC104587016, LOC104612971
3. (R)-lactate + 2 oxidized c-type cytochrome => pyruvate + 2 reduced c-type cytochrome + 2 H+ (EC 1.1.2.4; D-LACTATE-DEHYDROGENASE-CYTOCHROME-RXN)
   enzyme: lactate dehydrogenase, encoded by LOC104601473

Genes (11): LOC104592116, LOC104592394, LOC104611672, LOC104612773, LOC104602042, LOC104595134, LOC104604519, LOC104607008, LOC104587016, LOC104612971, LOC104601473
